Pathway: Aminoacyl-tRNA biosynthesis - Bacillus megaterium NBRC 15308 = ATCC 14581
KEGG pathway bmeg00970
Organism: Bacillus megaterium NBRC 15308 = ATCC 14581 (Prokaryotes > Bacteria > Bacilli > Priestia)
Derived from the reference map by orthology, which does not show that the pathway is active here.
Class: Genetic Information Processing > Translation

Reactions:
L-Tyrosine => L-Tyrosyl-tRNA(Tyr). ATP + L-Tyrosine + tRNA(Tyr) <=> AMP + Diphosphate + L-Tyrosyl-tRNA(Tyr) (R02918, EC 6.1.1.1). Catalysed by tyrosyl-tRNA synthetase: tyrS (BG04_1801).
L-Alanine => L-Alanyl-tRNA. ATP + L-Alanine + tRNA(Ala) <=> AMP + Diphosphate + L-Alanyl-tRNA (R03038, EC 6.1.1.7). Catalysed by alanyl-tRNA synthetase: alaS (BG04_1603), BG04_4635.
L-Arginine => L-Arginyl-tRNA(Arg). ATP + L-Arginine + tRNA(Arg) <=> AMP + Diphosphate + L-Arginyl-tRNA(Arg) (R03646, EC 6.1.1.19). Catalysed by arginyl-tRNA synthetase: argS (BG04_2183).
L-Asparagine => L-Asparaginyl-tRNA(Asn). ATP + L-Asparagine + tRNA(Asn) <=> AMP + Diphosphate + L-Asparaginyl-tRNA(Asn) (R03648, EC 6.1.1.22). Catalysed by asparaginyl-tRNA synthetase: asnS (BG04_3692).
L-Asparaginyl-tRNA(Asn) => L-Aspartyl-tRNA(Asn). L-Asparaginyl-tRNA(Asn) + L-Glutamate + Orthophosphate + ADP <=> L-Aspartyl-tRNA(Asn) + L-Glutamine + ATP + H2O (R04212, EC 6.3.5.6). Catalysed by aspartyl-tRNA(Asn)/glutamyl-tRNA(Gln) amidotransferase subunit A: gatA (BG04_2583); aspartyl-tRNA(Asn)/glutamyl-tRNA(Gln) amidotransferase subunit B: gatB (BG04_2584); aspartyl-tRNA(Asn)/glutamyl-tRNA(Gln) amidotransferase subunit C: gatC (BG04_2582).
L-Cysteine => L-Cysteinyl-tRNA(Cys). ATP + L-Cysteine + tRNA(Cys) <=> AMP + Diphosphate + L-Cysteinyl-tRNA(Cys) (R03650, EC 6.1.1.16). Catalysed by cysteinyl-tRNA synthetase: cysS (BG04_2389).
L-Glutamate => L-Glutamyl-tRNA(Gln). ATP + L-Glutamate + tRNA(Gln) <=> AMP + Diphosphate + L-Glutamyl-tRNA(Gln) (R03651, EC 6.1.1.24). Catalysed by nondiscriminating glutamyl-tRNA synthetase: gltX (BG04_2387).
Glutaminyl-tRNA => L-Glutamyl-tRNA(Gln). Glutaminyl-tRNA + L-Glutamate + Orthophosphate + ADP <=> L-Glutamyl-tRNA(Gln) + L-Glutamine + ATP + H2O (R03905, EC 6.3.5.7). Catalysed by aspartyl-tRNA(Asn)/glutamyl-tRNA(Gln) amidotransferase subunit A: gatA; aspartyl-tRNA(Asn)/glutamyl-tRNA(Gln) amidotransferase subunit B: gatB; aspartyl-tRNA(Asn)/glutamyl-tRNA(Gln) amidotransferase subunit C: gatC.
Glycine => Glycyl-tRNA(Gly). ATP + Glycine + tRNA(Gly) <=> AMP + Diphosphate + Glycyl-tRNA(Gly) (R03654, EC 6.1.1.14). Catalysed by glycyl-tRNA synthetase: glyS (BG04_2576).
L-Histidine => L-Histidyl-tRNA(His). ATP + L-Histidine + tRNA(His) <=> AMP + Diphosphate + L-Histidyl-tRNA(His) (R03655, EC 6.1.1.21). Catalysed by histidyl-tRNA synthetase: hisS (BG04_1619).
L-Isoleucine => L-Isoleucyl-tRNA(Ile). ATP + L-Isoleucine + tRNA(Ile) <=> AMP + Diphosphate + L-Isoleucyl-tRNA(Ile) (R03656, EC 6.1.1.5). Catalysed by isoleucyl-tRNA synthetase: ileS (BG04_1180), ileS (BG04_5198).
L-Leucine => L-Leucyl-tRNA. ATP + L-Leucine + tRNA(Leu) <=> AMP + Diphosphate + L-Leucyl-tRNA (R03657, EC 6.1.1.4). Catalysed by leucyl-tRNA synthetase: leuS (BG04_1838).
L-Lysine => L-Lysyl-tRNA. ATP + L-Lysine + tRNA(Lys) <=> AMP + Diphosphate + L-Lysyl-tRNA (R03658, EC 6.1.1.6). Catalysed by lysyl-tRNA synthetase, class II: lysS (BG04_2374).
L-Methionine => L-Methionyl-tRNA. ATP + L-Methionine + tRNA(Met) <=> AMP + Diphosphate + L-Methionyl-tRNA (R03659, EC 6.1.1.10). Catalysed by methionyl-tRNA synthetase: metG (BG04_2333).
L-Methionyl-tRNA + 10-Formyltetrahydrofolate <=> Tetrahydrofolate + N-Formylmethionyl-tRNA (R03940, EC 2.1.2.9). Catalysed by methionyl-tRNA formyltransferase: fmt (BG04_1156).
L-Phenylalanine => L-Phenylalanyl-tRNA(Phe). ATP + L-Phenylalanine + tRNA(Phe) <=> AMP + Diphosphate + L-Phenylalanyl-tRNA(Phe) (R03660, EC 6.1.1.20). Catalysed by phenylalanyl-tRNA synthetase alpha chain: pheS (BG04_1734); phenylalanyl-tRNA synthetase beta chain: pheT (BG04_1733).
L-Proline => L-Prolyl-tRNA(Pro). ATP + L-Proline + tRNA(Pro) <=> AMP + Diphosphate + L-Prolyl-tRNA(Pro) (R03661, EC 6.1.1.15). Catalysed by prolyl-tRNA synthetase: proS (BG04_1074).
L-Serine => L-Seryl-tRNA(Ser). ATP + L-Serine + tRNA(Ser) <=> AMP + Diphosphate + L-Seryl-tRNA(Ser) (R03662, EC 6.1.1.11). Catalysed by seryl-tRNA synthetase: serS (BG04_2293).
L-Threonine => L-Threonyl-tRNA(Thr). ATP + L-Threonine + tRNA(Thr) <=> AMP + Diphosphate + L-Threonyl-tRNA(Thr) (R03663, EC 6.1.1.3). Catalysed by threonyl-tRNA synthetase: thrS (BG04_1744), thrS (BG04_4769).
L-Tryptophan => L-Tryptophanyl-tRNA(Trp). ATP + L-Tryptophan + tRNA(Trp) <=> AMP + Diphosphate + L-Tryptophanyl-tRNA(Trp) (R03664, EC 6.1.1.2). Catalysed by tryptophanyl-tRNA synthetase: trpS (BG04_2995).
L-Valine => L-Valyl-tRNA(Val). ATP + L-Valine + tRNA(Val) <=> AMP + Diphosphate + L-Valyl-tRNA(Val) (R03665, EC 6.1.1.9). Catalysed by valyl-tRNA synthetase: valS (BG04_1669).
L-Aspartate => L-Aspartyl-tRNA(Asp). tRNA(Asp) + L-Aspartate + ATP <=> L-Aspartyl-tRNA(Asp) + Diphosphate + AMP (R05577, EC 6.1.1.12). Catalysed by aspartyl-tRNA synthetase: aspS (BG04_1618).
L-Glutamate => L-Glutamyl-tRNA(Glu). tRNA(Glu) + L-Glutamate + ATP <=> L-Glutamyl-tRNA(Glu) + Diphosphate + AMP (R05578, EC 6.1.1.24). Catalysed by nondiscriminating glutamyl-tRNA synthetase: gltX.
L-Serine => L-Seryl-tRNA(Sec). ATP + L-Serine + tRNA(Sec) <=> AMP + Diphosphate + L-Seryl-tRNA(Sec) (R08218, EC 6.1.1.11). Catalysed by seryl-tRNA synthetase: serS.
L-Seryl-tRNA(Sec) => L-Selenocysteinyl-tRNA(Sec). L-Seryl-tRNA(Sec) + Selenophosphoric acid <=> L-Selenocysteinyl-tRNA(Sec) + Orthophosphate (R08219, EC 2.9.1.1). Catalysed by L-seryl-tRNA(Ser) seleniumtransferase: BG04_3798.

Other genes on the map:
BG04_1900: tRNA-Ala [K14218]
BG04_2285: tRNA-Ala [K14218]
BG04_2307: tRNA-Ala [K14218]
BG04_2318: tRNA-Ala [K14218]
BG04_2463: tRNA-Ala [K14218]
BG04_2914: tRNA-Ala [K14218]
BG04_4798: tRNA-Ala [K14218]
BG04_1692: tRNA-Arg [K14219]
BG04_1902: tRNA-Arg [K14219]
BG04_2048: tRNA-Arg [K14219]
BG04_2316: tRNA-Arg [K14219]
BG04_2521: tRNA-Arg [K14219]
BG04_2912: tRNA-Arg [K14219]
BG04_442: tRNA-Arg [K14219]
BG04_1510: tRNA-Asn [K14220]
BG04_1512: tRNA-Asn [K14220]
BG04_1891: tRNA-Asn [K14220]
BG04_2455: tRNA-Asn [K14220]
BG04_2512: tRNA-Asn [K14220]
BG04_2713: tRNA-Asn [K14220]
BG04_2923: tRNA-Asn [K14220]
BG04_1896: tRNA-Asp [K14221]
BG04_2251: tRNA-Asp [K14221]
BG04_2516: tRNA-Asp [K14221]
BG04_2527: tRNA-Asp [K14221]
BG04_2718: tRNA-Asp [K14221]
BG04_2918: tRNA-Asp [K14221]
BG04_2726: tRNA-Cys [K14222]
BG04_2460: tRNA-Gln [K14223]
BG04_2517: tRNA-Gln [K14223]
BG04_2724: tRNA-Gln [K14223]
BG04_2909: tRNA-Gln [K14223]
BG04_1889: tRNA-Glu [K14224]
BG04_2252: tRNA-Glu [K14224]
BG04_2358: tRNA-Glu [K14224]
BG04_2456: tRNA-Glu [K14224]
BG04_2514: tRNA-Glu [K14224]
BG04_2715: tRNA-Glu [K14224]
BG04_2924: tRNA-Glu [K14224]
BG04_5262: tRNA-Glu [K14224]
BG04_1893: tRNA-Gly [K14225]
BG04_1904: tRNA-Gly [K14225]
BG04_2314: tRNA-Gly [K14225]
BG04_2462: tRNA-Gly [K14225]
BG04_2522: tRNA-Gly [K14225]
BG04_2725: tRNA-Gly [K14225]
BG04_2729: tRNA-Gly [K14225]
BG04_2911: tRNA-Gly [K14225]
BG04_2921: tRNA-Gly [K14225]
BG04_4608: tRNA-Gly [K14225]
BG04_1894: tRNA-His [K14226]
BG04_2723: tRNA-His [K14226]
BG04_2920: tRNA-His [K14226]
BG04_1892: tRNA-Ile [K14227]
BG04_2284: tRNA-Ile [K14227]
BG04_2306: tRNA-Ile [K14227]
BG04_2922: tRNA-Ile [K14227]
BG04_5263: tRNA-Ile [K14227]
BG04_1903: tRNA-Leu [K14228]
BG04_1905: tRNA-Leu [K14228]
BG04_2313: tRNA-Leu [K14228]
BG04_2315: tRNA-Leu [K14228]
BG04_2519: tRNA-Leu [K14228]
BG04_2520: tRNA-Leu [K14228]
BG04_2727: tRNA-Leu [K14228]
BG04_2728: tRNA-Leu [K14228]
BG04_443: tRNA-Leu [K14228]
BG04_4607: tRNA-Leu [K14228]
BG04_1906: tRNA-Lys [K14229]
BG04_2253: tRNA-Lys [K14229]
BG04_2312: tRNA-Lys [K14229]
BG04_2461: tRNA-Lys [K14229]
BG04_2518: tRNA-Lys [K14229]
BG04_2910: tRNA-Lys [K14229]
BG04_1509: tRNA-Met [K14230]
BG04_1511: tRNA-Met [K14230]
BG04_1897: tRNA-Met [K14230]
BG04_1899: tRNA-Met [K14230]
BG04_2359: tRNA-Met [K14230]
BG04_2526: tRNA-Met [K14230]
BG04_2717: tRNA-Met [K14230]
BG04_2765: tRNA-Met [K14230]
BG04_2915: tRNA-Met [K14230]
BG04_2917: tRNA-Met [K14230]
BG04_444: tRNA-Met [K14230]
BG04_446: tRNA-Met [K14230]
BG04_5267: tRNA-Met [K14230]
BG04_1895: tRNA-Phe [K14231]
BG04_2250: tRNA-Phe [K14231]
BG04_2719: tRNA-Phe [K14231]
BG04_2919: tRNA-Phe [K14231]
BG04_1901: tRNA-Pro [K14232]
BG04_2317: tRNA-Pro [K14232]
BG04_2913: tRNA-Pro [K14232]
BG04_1508: tRNA-Ser [K14233]
BG04_1890: tRNA-Ser [K14233]
BG04_1898: tRNA-Ser [K14233]
BG04_2294: tRNA-Ser [K14233]
BG04_2513: tRNA-Ser [K14233]
BG04_2714: tRNA-Ser [K14233]
BG04_2916: tRNA-Ser [K14233]
BG04_441: tRNA-Ser [K14233]
BG04_445: tRNA-Ser [K14233]
BG04_1907: tRNA-Thr [K14234]
BG04_2311: tRNA-Thr [K14234]
BG04_2458: tRNA-Thr [K14234]
BG04_2720: tRNA-Thr [K14234]
BG04_2907: tRNA-Thr [K14234]
BG04_841: tRNA-Thr [K14234]
BG04_2722: tRNA-Trp [K14235]
BG04_4606: tRNA-Trp [K14235]
BG04_5264: tRNA-Trp [K14235]
BG04_2459: tRNA-Tyr [K14236]
BG04_2721: tRNA-Tyr [K14236]
BG04_2908: tRNA-Tyr [K14236]
BG04_5841: tRNA-OTHER [K14236]
BG04_1908: tRNA-Val [K14237]
BG04_2310: tRNA-Val [K14237]
BG04_2457: tRNA-Val [K14237]
BG04_2515: tRNA-Val [K14237]
BG04_2716: tRNA-Val [K14237]
BG04_2906: tRNA-Val [K14237]
BG04_3054: tRNA-Val [K14237]
BG04_5265: tRNA-OTHER [K14237]
